MapMan bin: RNA biosynthesis > transcriptional regulation > transcription factor (BBR/BPC)
Species: Punica granatum
Database: MapMan bin assignment (PLAZA 5.0)
Identifier: 15.5.32
Parent bin: RNA biosynthesis > transcriptional regulation

Genes assigned to this bin (5):
- PGR031G2552
- PGR142G2865
- PGR083G0872
- PGR042G0039
- PGR142G1932
